A KEGG organism pathway
Organism: Paenilisteria weihenstephanensis (Prokaryotes > Bacteria > Bacilli > Paenilisteria)
The steps and any description are KEGG's general ones. This genome's genes are matched to them by orthology.

Reactions
  CDP-choline + (FucNAc4N)1 (GalNAc)2 (Glc)1 (Rib-ol)1 (P)1 (PP-Und)1 => (Cho)1 (FucNAc4N)1 (GalNAc)2 (Glc)1 (Rib-ol)1 (P)2 (PP-Und)1. CDP-choline + G13199 <=> CMP + G13200 (R12821, EC 2.7.8.-). Catalysed by lipopolysaccharide cholinephosphotransferase: UE46_09885, UE46_00885.
  di-trans,poly-cis-Undecaprenyl diphosphate => di-trans,poly-cis-Undecaprenyl phosphate. di-trans,poly-cis-Undecaprenyl diphosphate + H2O <=> di-trans,poly-cis-Undecaprenyl phosphate + Orthophosphate (R05627, EC 3.6.1.27). Catalysed by undecaprenyl-diphosphatase: UE46_06535, UE46_05450.
  D-Alanine + (DAG)1 (Glc)2 (GlcNAc)1 (Gro)2 (*)1 (P)2 => (Ala)1 (DAG)1 (Glc)2 (GlcNAc)1 (Gro)2 (*)1 (P)2. ATP + D-Alanine + G13185 <=> AMP + Diphosphate + G13186 (R12812, EC 6.1.1.13). Catalysed by D-alanine--poly(phosphoribitol) ligase subunit 1: UE46_12220; membrane protein involved in D-alanine export: UE46_12225; D-alanine transfer protein: UE46_12235; D-alanine--poly(phosphoribitol) ligase subunit 2: UE46_12230.
  Und-P-Gal + Polyglycerolphosphate lipoteichoic acid => (DAG)1 (Gal)2 (Glc)1 (Gro)2 (*)1 (P)2. n Und-P-Gal + Polyglycerolphosphate lipoteichoic acid <=> n di-trans,poly-cis-Undecaprenyl phosphate + G13192 (R12815). Catalysed by lipoteichoic acid galactosyltransferase: UE46_15305.
  D-Alanine + (DAG)1 (Gal)2 (Glc)1 (Gro)2 (*)1 (P)2 => (Ala)1 (DAG)1 (Gal)2 (Glc)1 (Gro)2 (*)1 (P)2. ATP + D-Alanine + G13192 <=> AMP + Diphosphate + G13193 (R12904, EC 6.1.1.13). Catalysed by D-alanine--poly(phosphoribitol) ligase subunit 1: UE46_12220; membrane protein involved in D-alanine export: UE46_12225; D-alanine transfer protein: UE46_12235; D-alanine--poly(phosphoribitol) ligase subunit 2: UE46_12230.
  UDP-N-acetyl-D-glucosamine + di-trans,poly-cis-Undecaprenyl phosphate => N-Acetyl-alpha-D-glucosaminyl-diphospho-ditrans,octacis-undecaprenol. UDP-N-acetyl-D-glucosamine + di-trans,poly-cis-Undecaprenyl phosphate <=> N-Acetyl-alpha-D-glucosaminyl-diphospho-ditrans,octacis-undecaprenol + UMP (R12859, EC 2.7.8.33). Catalysed by UDP-GlcNAc:undecaprenyl-phosphate/decaprenyl-phosphate GlcNAc-1-phosphate transferase: UE46_05525, UE46_02545.
  N-Acetyl-alpha-D-glucosaminyl-diphospho-ditrans,octacis-undecaprenol + UDP-N-acetyl-D-mannosamine => N-Acetyl-beta-D-mannosaminyl-(1->4)-N-acetyl-alpha-D-glucosaminyl-diphospho-ditrans,octacis-undecaprenol. UDP-N-acetyl-D-mannosamine + N-Acetyl-alpha-D-glucosaminyl-diphospho-ditrans,octacis-undecaprenol <=> N-Acetyl-beta-D-mannosaminyl-(1->4)-N-acetyl-alpha-D-glucosaminyl-diphospho-ditrans,octacis-undecaprenol + UDP (R06129, EC 2.4.1.187). Catalysed by N-acetylglucosaminyldiphosphoundecaprenol N-acetyl-beta-D-mannosaminyltransferase: UE46_00760, UE46_04605, UE46_12850, UE46_00870, UE46_02535, UE46_15780, UE46_15885.
  N-Acetyl-beta-D-mannosaminyl-(1->4)-N-acetyl-alpha-D-glucosaminyl-diphospho-ditrans,octacis-undecaprenol + CDP-glycerol => 4-O-[(2R)-1-Glycerophospho]-N-acetyl-beta-D-mannosaminyl-(1->4)-N-acetyl-alpha-D-glucosaminyl-diphospho-ditrans,octacis-undecaprenol. CDP-glycerol + N-Acetyl-beta-D-mannosaminyl-(1->4)-N-acetyl-alpha-D-glucosaminyl-diphospho-ditrans,octacis-undecaprenol <=> CMP + 4-O-[(2R)-1-Glycerophospho]-N-acetyl-beta-D-mannosaminyl-(1->4)-N-acetyl-alpha-D-glucosaminyl-diphospho-ditrans,octacis-undecaprenol (R12860, EC 2.7.8.44). Catalysed by teichoic acid glycerol-phosphate primase: UE46_11725.
  CDP-glycerol + 4-O-[(2R)-1-Glycerophospho]-N-acetyl-beta-D-mannosaminyl-(1->4)-N-acetyl-alpha-D-glucosaminyl-diphospho-ditrans,octacis-undecaprenol => PolyGroP-WTA. n CDP-glycerol + 4-O-[(2R)-1-Glycerophospho]-N-acetyl-beta-D-mannosaminyl-(1->4)-N-acetyl-alpha-D-glucosaminyl-diphospho-ditrans,octacis-undecaprenol <=> n CMP + PolyGroP-WTA (R12861, EC 2.7.8.12). Catalysed by CDP-glycerol glycerophosphotransferase: UE46_11730, UE46_04650, UE46_12805.
  D-Alanine + alpha-Glycosylated WTA => (Ala)1 (Glc)1 (GlcNAc)1 (Gro)2 (ManNAc)1 (*)1 (P)2 (PP-Und)1. ATP + D-Alanine + alpha-Glycosylated WTA <=> AMP + Diphosphate + G13180 (R12863, EC 6.1.1.13). Catalysed by D-alanine--poly(phosphoribitol) ligase subunit 1: UE46_12220; membrane protein involved in D-alanine export: UE46_12225; D-alanine transfer protein: UE46_12235; D-alanine--poly(phosphoribitol) ligase subunit 2: UE46_12230.
  CDP-ribitol + Und-PP-GlcNAc-ManNAc-GroP-RboP => PolyRboP-WTA. n CDP-ribitol + Und-PP-GlcNAc-ManNAc-GroP-RboP <=> n CMP + PolyRboP-WTA (R12865, EC 2.7.8.47). Catalysed by CDP-ribitol ribitolphosphotransferase / teichoic acid ribitol-phosphate polymerase: UE46_11760.
  D-Alanine + beta-Glycosylated WTA => (Ala)1 (Glc)1 (GlcNAc)1 (Gro)1 (ManNAc)1 (Rib-ol)2 (*)1 (P)3 (PP-Und)1. ATP + D-Alanine + beta-Glycosylated WTA <=> AMP + Diphosphate + G13171 (R12867, EC 6.1.1.13). Catalysed by D-alanine--poly(phosphoribitol) ligase subunit 1: UE46_12220; membrane protein involved in D-alanine export: UE46_12225; D-alanine transfer protein: UE46_12235; D-alanine--poly(phosphoribitol) ligase subunit 2: UE46_12230.
  (GlcNAc)1 (Gro)2 (ManNAc)1 (P)2 (PP-Und)1 + CDP-ribitol => (GlcNAc)1 (Gro)2 (ManNAc)1 (Rib-ol)1 (*)1 (P)3 (PP-Und)1. n CDP-ribitol + G13172 <=> n CMP + G13173 (R12869, EC 2.7.8.14). Catalysed by CDP-ribitol ribitolphosphotransferase / teichoic acid ribitol-phosphate polymerase: UE46_11760.
  D-Alanine + alpha-O-GlcNAcylated WTA => (Ala)1 (GlcNAc)2 (Gro)2 (ManNAc)1 (Rib-ol)1 (*)1 (P)3 (PP-Und)1. ATP + D-Alanine + alpha-O-GlcNAcylated WTA <=> AMP + Diphosphate + G13175 (R12871, EC 6.1.1.13). Catalysed by D-alanine--poly(phosphoribitol) ligase subunit 1: UE46_12220; membrane protein involved in D-alanine export: UE46_12225; D-alanine transfer protein: UE46_12235; D-alanine--poly(phosphoribitol) ligase subunit 2: UE46_12230.
  D-Alanine + beta-O-GlcNAcylated WTA => (Ala)1 (GlcNAc)2 (Gro)2 (ManNAc)1 (Rib-ol)1 (*)1 (P)3 (PP-Und)1. ATP + D-Alanine + beta-O-GlcNAcylated WTA <=> AMP + Diphosphate + G13177 (R12873, EC 6.1.1.13). Catalysed by D-alanine--poly(phosphoribitol) ligase subunit 1: UE46_12220; membrane protein involved in D-alanine export: UE46_12225; D-alanine transfer protein: UE46_12235; D-alanine--poly(phosphoribitol) ligase subunit 2: UE46_12230.
  D-Alanine + (GlcNAc)2 (Gro)2 (ManNAc)1 (Rib-ol)1 (*)1 (P)3 (PP-Und)1 => (Ala)1 (GlcNAc)2 (Gro)2 (ManNAc)1 (Rib-ol)1 (*)1 (P)3 (PP-Und)1. ATP + D-Alanine + G13178 <=> AMP + Diphosphate + G13179 (R12875, EC 6.1.1.13). Catalysed by D-alanine--poly(phosphoribitol) ligase subunit 1: UE46_12220; membrane protein involved in D-alanine export: UE46_12225; D-alanine transfer protein: UE46_12235; D-alanine--poly(phosphoribitol) ligase subunit 2: UE46_12230.
  Phosphatidylglycerol + Glc2-DAG => GroP-Glc2DAG. Phosphatidylglycerol + Glc2-DAG <=> 1,2-Diacyl-sn-glycerol + GroP-Glc2DAG (R12900, EC 2.7.8.20). Catalysed by lipoteichoic acid synthase: UE46_06050.
  Phosphatidylglycerol + GroP-Glc2DAG => Polyglycerolphosphate lipoteichoic acid. n Phosphatidylglycerol + GroP-Glc2DAG <=> n 1,2-Diacyl-sn-glycerol + Polyglycerolphosphate lipoteichoic acid (R12901). Catalysed by lipoteichoic acid synthase: UE46_06050.
  UDP-D-galactose + alpha-Glc-DAG => GalGlc-DAG. UDP-D-galactose + alpha-Glc-DAG <=> UDP + GalGlc-DAG (R12903, EC 2.4.1.-). Catalysed by 1,2-diacylglycerol-3-alpha-glucose alpha-1,2-galactosyltransferase: UE46_04710.
  Phosphatidylglycerol + GroP-Gal-Glc-DAG => Polyglycerolphosphate lipoteichoic acid. n Phosphatidylglycerol + GroP-Gal-Glc-DAG <=> n 1,2-Diacyl-sn-glycerol + Polyglycerolphosphate lipoteichoic acid (R12813). Catalysed by lipoteichoic acid synthase: UE46_06050.

Other genes on the map
  UE46_02550: transcriptional regulator [K01005; EC 2.7.8.-]
  UE46_05520: membrane protein [K01005; EC 2.7.8.-]
  UE46_12080: LytR family transcriptional regulator [K01005; EC 2.7.8.-]
  UE46_04320: transcriptional regulator [K01005; EC 2.7.8.-]

This pathway is Teichoic acid biosynthesis - Paenilisteria weihenstephanensis.
KEGG pathway lwi00552
Class: Metabolism > Glycan biosynthesis and metabolism

Teichoic acids (TAs) are a class of cell surface glycopolymers found in the cell wall of Gram-positive bacteria. They are anionic polymers consisting of glycerol phosphate (GroP) or ribitol phosphate (RboP) repeat units linked by phosphodiester bonds. There are two types of teichoic acids: wall teichoic acid (WTA), which is attached to peptidoglycan by a disaccharide linkage unit, and lipoteichoic acid (LTA), which is attached to the plasma membrane by the Glc-DAG anchor. The repat units of both WTA and LTA may further be modified by glycosyl residues and/or D-alanine esters, generating structural variations.
